Tetrahydrofolate interconversion in Vittaforma corneae ATCC 50505

Class: One-carbon metabolism. Proteins placed by automatic annotation (unreviewed entries).

Member: glycine hydroxymethyltransferase (EC 2.1.2.1). Genes: VICG_01066 (L2GNI6)
  (6R)-5,10-methylene-5,6,7,8-tetrahydrofolate + glycine + H2O = (6S)-5,6,7,8-tetrahydrofolate + L-serine [RHEA:15481]
